Inorganic Ion Transport and Metabolism in Sediminibacillus halophilus CGMCC 1 6199
Subsystem of EMBL GEMs Sediminibacillus halophilus CGMCC 1 6199, a genome-scale metabolic model of Sediminibacillus halophilus CGMCC 1 6199. It holds 21 reactions and 12 genes.
The model file names no subsystems; reactions are grouped by the subsystem or pathway that their identifiers have in BiGG, VMH, KEGG or MetaCyc, so a group may be only a fragment of its pathway.

- Calcium [cytosol] + Sodium [periplasm] ⇌ Sodium [cytosol] + Calcium [periplasm]. Calcium / sodium antiporter (1:1), encoded by WP_083334921.1.
- Cadmium [periplasm] → Cadmium [cytosol]. Cadmium (+2) transport in via permease (no H+), encoded by WP_074599035.1.
- H+ [cytosol] + 2 Chloride [periplasm] → 2 Chloride [cytosol] + H+ [periplasm]. Chloride transport out via proton antiport (2:1) (periplasm), encoded by WP_074599392.1.
- 4 Cu+ + 4 H+ + O2 → 4 Cu2+ + 2 H2O in the periplasm. Cuprous Oxidase (Cu+1) (EC 1.16.3), encoded by WP_074597751.1.
- Cu2+ [periplasm] → Cu2+ [cytosol]. Copper transport in via permease (no H+), encoded by WP_074599035.1.
- Reduced FMN + Methanesulfonate + O2 → Formaldehyde + FMN + H+ + H2O + Sulfite in the cytosol. FMNH2-dependent monooxygenase (methanesulfonate) (EC 1.14.14.5), encoded by WP_074599659.1.
- ATP [cytosol] + H2O [cytosol] + Fe2+ [periplasm] → ADP [cytosol] + Fe2+ [cytosol] + H+ [cytosol] + Phosphate [cytosol]. Iron (II) transport via ABC system (periplasm), encoded by WP_074599271.1.
- Fe2+ [periplasm] → Fe2+ [cytosol]. Iron (+2) transport in via permease (no H+), encoded by WP_074599035.1.
- 4 Fe2+ + 4 H+ + O2 → 4 Fe3+ + 2 H2O in the periplasm. Ferroxidase (EC 1.16.3.1), encoded by WP_074597751.1.
- Potassium [cytosol] + H+ [periplasm] → H+ [cytosol] + Potassium [periplasm]. Potassium transport out via proton antiport (periplasm), encoded by WP_074597748.1.
- ATP [cytosol] + H2O [cytosol] + Magnesium [periplasm] → ADP [cytosol] + H+ [cytosol] + Magnesium [cytosol] + Phosphate [cytosol]. Magnesium (Mg+2) ABC transporter (ubtake, periplasm) (EC 3.6.3.2), encoded by WP_074601267.1.
- Mn2+ [periplasm] → Mn2+ [cytosol]. Manganese transport in via permease (no H+), encoded by WP_074599035.1.
- Sodium [cytosol] + H+ [periplasm] → H+ [cytosol] + Sodium [periplasm]. Sodium transport out via proton antiport (cytoplasm to periplasm), encoded by WP_074597563.1 or WP_074597748.1 or WP_074598706.1 or WP_074599804.1.
- Ammonium [periplasm] ⇌ Ammonium [cytosol]. Ammonia reversible transport (periplasm), spontaneous (no gene).
- Nickel [cytosol] + H+ [periplasm] → H+ [cytosol] + Nickel [periplasm]. Nickle (Ni+2) transport out via proton antiport (periplasm), no gene assigned.
- Nitrite [cytosol] + Nitrate [periplasm] → Nitrate [cytosol] + Nitrite [periplasm]. Nitrate transport in via nitrite antiport (periplasm), no gene assigned.
- O2 [periplasm] ⇌ O2 [cytosol]. O2 transport via diffusion (periplasm), spontaneous (no gene).
- ATP [cytosol] + H2O [cytosol] + Sulfate [periplasm] → ADP [cytosol] + H+ [cytosol] + Phosphate [cytosol] + Sulfate [cytosol]. Sulfate transport via ABC system (periplasm) (EC 3.6.3.25), no gene assigned.
- Zinc [periplasm] → Zinc [cytosol]. Zinc transport in via permease (no H+), encoded by WP_074599035.1.
- ATP [cytosol] + Co2+ [cytosol] + H2O [cytosol] → ADP [cytosol] + H+ [cytosol] + Phosphate [cytosol] + Co2+ [periplasm]. Cobalt (Co+2) ABC transporter (periplasm), encoded by WP_083334895.1.
- Co2+ [periplasm] → Co2+ [cytosol]. Cobalt transport in via permease (no H+), encoded by WP_074599035.1.